A KEGG organism pathway
Organism: Gallaecimonas pentaromativorans 10A
Derived from the reference map by orthology, which does not show that the pathway is active here.
Only part of this genome's gene assignments is listed here.

Reactions:
UDP-alpha-D-galactose <=> UDP-glucose. UDP-glucose <=> UDP-alpha-D-galactose (R00291, EC 5.1.3.2). Catalysed by UDP-glucose 4-epimerase: galE (AAHF08_12435).
D-Glucose 1-phosphate <=> alpha-D-Glucose 6-phosphate (R00959, EC 5.4.2.2). Catalysed by phosphoglucomutase: pgm (AAHF08_08610).

Name of this pathway: Galactose metabolism - Gallaecimonas pentaromativorans 10A
KEGG pathway gpm00052
Class: Metabolism > Carbohydrate metabolism
